Organism: Roseateles puraquae. Proteins placed by automatic annotation (unreviewed entries).

Sub-pathway: pyridoxine 5'-phosphate from D-erythrose 4-phosphate
Step 3 of 5: phosphoserine transaminase (EC 2.6.1.52). Genes: serC (CDO81_01430, A0A254NJ61)
  4-(phosphooxy)-L-threonine + 2-oxoglutarate = (R)-3-hydroxy-2-oxo-4-phosphooxybutanoate + L-glutamate [RHEA:16573]
  O-phospho-L-serine + 2-oxoglutarate = 3-phosphooxypyruvate + L-glutamate [RHEA:14329]
Step 5 of 5: pyridoxine 5'-phosphate synthase (EC 2.6.99.2). Genes: pdxJ (CDO81_12950, A0A254N767)
  3-amino-2-oxopropyl phosphate + 1-deoxy-D-xylulose 5-phosphate = pyridoxine 5'-phosphate + phosphate + 2 H2O + H(+) [RHEA:15265]

Pathway: pyridoxine 5'-phosphate biosynthesis (cofactor biosynthesis) in Roseateles puraquae.
